EMBL GEMs Cytophaga aurantiaca DSM 3654: Transport, Inner Membrane
Organism: Cytophaga aurantiaca DSM 3654
85 reactions and 12 genes.
The model file names no subsystems; reactions are grouped by the subsystem or pathway that their identifiers have in BiGG, VMH, KEGG or MetaCyc, so a group may be only a fragment of its pathway.

1. 1,2 diacylglycerol transport via flipping (periplasm to cytoplasm, n-C12:0) (12DGR120tipp)
   1,2-Diacyl-sn-glycerol (didodecanoyl, n-C12:0) [periplasm] => 1,2-Diacyl-sn-glycerol (didodecanoyl, n-C12:0) [cytosol]

2. 1,2 diacylglycerol transport via flipping (periplasm to cytoplasm, n-C14:0) (12DGR140tipp)
   1,2-Diacyl-sn-glycerol (ditetradecanoyl, n-C14:0) [periplasm] => 1,2-Diacyl-sn-glycerol (ditetradecanoyl, n-C14:0) [cytosol]

3. 1,2 diacylglycerol transport via flipping (periplasm to cytoplasm, n-C16:0) (12DGR160tipp)
   1,2-Diacyl-sn-glycerol (dihexadecanoyl, n-C16:0) [periplasm] => 1,2-Diacyl-sn-glycerol (dihexadecanoyl, n-C16:0) [cytosol]

4. 1,2 diacylglycerol transport via flipping (periplasm to cytoplasm, n-C16:1) (12DGR161tipp)
   1,2-Diacyl-sn-glycerol (dihexadec-9-enoyl, n-C16:1) [periplasm] => 1,2-Diacyl-sn-glycerol (dihexadec-9-enoyl, n-C16:1) [cytosol]

5. 1,2 diacylglycerol transport via flipping (periplasm to cytoplasm, n-C18:0) (12DGR180tipp)
   1,2-Diacyl-sn-glycerol (dioctadecanoyl, n-C18:0) [periplasm] => 1,2-Diacyl-sn-glycerol (dioctadecanoyl, n-C18:0) [cytosol]

6. 1,2 diacylglycerol transport via flipping (periplasm to cytoplasm, n-C18:1) (12DGR181tipp)
   1,2-Diacyl-sn-glycerol (dioctadec-11-enoyl, n-C18:1) [periplasm] => 1,2-Diacyl-sn-glycerol (dioctadec-11-enoyl, n-C18:1) [cytosol]

7. 1,4-alpha-D-glucan transport via ABC system (periplasm) (14GLUCANabcpp)
   ATP [cytosol] + H2O [cytosol] + 1,4-alpha-D-glucan [periplasm] => 1,4-alpha-D-glucan [cytosol] + ADP [cytosol] + H+ [cytosol] + Phosphate [cytosol]

8. 2-Acyl-sn-glycero-3-phosphoethanolamine (n-C12:0) transporter via facilitated diffusion (periplasm) (2AGPE120tipp)
   2-Acyl-sn-glycero-3-phosphoethanolamine (n-C12:0) [periplasm] => 2-Acyl-sn-glycero-3-phosphoethanolamine (n-C12:0) [cytosol]

9. 2-Acyl-sn-glycero-3-phosphoethanolamine (n-C14:0) transporter via facilitated diffusion (periplasm) (2AGPE140tipp)
   2-Acyl-sn-glycero-3-phosphoethanolamine (n-C14:0) [periplasm] => 2-Acyl-sn-glycero-3-phosphoethanolamine (n-C14:0) [cytosol]

10. 2-Acyl-sn-glycero-3-phosphoethanolamine (n-C14:1) transporter via facilitated diffusion (periplasm) (2AGPE141tipp)
   2-Acyl-sn-glycero-3-phosphoethanolamine (n-C14:1) [periplasm] => 2-Acyl-sn-glycero-3-phosphoethanolamine (n-C14:1) [cytosol]

11. 2-Acyl-sn-glycero-3-phosphoethanolamine (n-C16:0) transporter via facilitated diffusion (periplasm) (2AGPE160tipp)
   2-Acyl-sn-glycero-3-phosphoethanolamine (n-C16:0) [periplasm] => 2-Acyl-sn-glycero-3-phosphoethanolamine (n-C16:0) [cytosol]

12. 2-Acyl-sn-glycero-3-phosphoethanolamine (n-C18:0) transporter via facilitated diffusion (periplasm) (2AGPE180tipp)
   2-Acyl-sn-glycero-3-phosphoethanolamine (n-C18:0) [periplasm] => 2-Acyl-sn-glycero-3-phosphoethanolamine (n-C18:0) [cytosol]

13. 2-Acyl-sn-glycero-3-phosphoglycerol (n-C12:0) transporter via facilitated diffusion (periplasm) (2AGPG120tipp)
   2-Acyl-sn-glycero-3-phosphoglycerol (n-C12:0) [periplasm] => 2-Acyl-sn-glycero-3-phosphoglycerol (n-C12:0) [cytosol]

14. 2-Acyl-sn-glycero-3-phosphoglycerol (n-C14:0) transporter via facilitated diffusion (periplasm) (2AGPG140tipp)
   2-Acyl-sn-glycero-3-phosphoglycerol (n-C14:0) [periplasm] => 2-Acyl-sn-glycero-3-phosphoglycerol (n-C14:0) [cytosol]

15. 2-Acyl-sn-glycero-3-phosphoglycerol (n-C14:1) transporter via facilitated diffusion (periplasm) (2AGPG141tipp)
   2-Acyl-sn-glycero-3-phosphoglycerol (n-C14:1) [periplasm] => 2-Acyl-sn-glycero-3-phosphoglycerol (n-C14:1) [cytosol]

16. 2-Acyl-sn-glycero-3-phosphoglycerol (n-C16:0) transporter via facilitated diffusion (periplasm) (2AGPG160tipp)
   2-Acyl-sn-glycero-3-phosphoglycerol (n-C16:0) [periplasm] => 2-Acyl-sn-glycero-3-phosphoglycerol (n-C16:0) [cytosol]

17. 2-Acyl-sn-glycero-3-phosphoglycerol (n-C16:1) transporter via facilitated diffusion (periplasm) (2AGPG161tipp)
   2-Acyl-sn-glycero-3-phosphoglycerol (n-C16:1) [periplasm] => 2-Acyl-sn-glycero-3-phosphoglycerol (n-C16:1) [cytosol]

18. 2-Acyl-sn-glycero-3-phosphoglycerol (n-C18:0) transporter via facilitated diffusion (periplasm) (2AGPG180tipp)
   2-Acyl-sn-glycero-3-phosphoglycerol (n-C18:0) [periplasm] => 2-Acyl-sn-glycero-3-phosphoglycerol (n-C18:0) [cytosol]

19. 2-Acyl-sn-glycero-3-phosphoglycerol (n-C18:1) transporter via facilitated diffusion (periplasm) (2AGPG181tipp)
   2-Acyl-sn-glycero-3-phosphoglycerol (n-C18:1) [periplasm] => 2-Acyl-sn-glycero-3-phosphoglycerol (n-C18:1) [cytosol]

20. 4 hydroxyphenylacetate transport in via proton symport periplasm (4HOXPACt2pp)
   H+ [periplasm] + 4-Hydroxyphenylacetate [periplasm] => H+ [cytosol] + 4-Hydroxyphenylacetate [cytosol]

21. 5-Dehydro-D-gluconate transport via proton symport, reversible (periplasm) (5DGLCNt2rpp)
   5-Dehydro-D-gluconate [periplasm] + H+ [periplasm] <=> 5-Dehydro-D-gluconate [cytosol] + H+ [cytosol]
   Genes: WP_018342182.1

22. Acetate reversible transport via proton symport (periplasm) (ACt2rpp)
   Acetate [periplasm] + H+ [periplasm] <=> Acetate [cytosol] + H+ [cytosol]

23. L-aspartate transport in via proton symport (periplasm) (ASPt2pp)
   L-Aspartate [periplasm] + H+ [periplasm] => L-Aspartate [cytosol] + H+ [cytosol]
   Genes: WP_018341915.1

24. Butyrate transport via proton symport, reversible (periplasm) (BUTt2rpp)
   Butyrate (n-C4:0) [periplasm] + H+ [periplasm] <=> Butyrate (n-C4:0) [cytosol] + H+ [cytosol]

25. Catechol transport via diffusion   periplasm (CATECHOLtpp)
   Catechol [periplasm] <=> Catechol [cytosol]

26. CO2 transporter via diffusion (periplasm) (CO2tpp)
   CO2 [periplasm] <=> CO2 [cytosol]
   Genes: none (spontaneous)

27. D-alanine transport in via proton symport (periplasm) (DALAt2pp)
   D-Alanine [periplasm] + H+ [periplasm] => D-Alanine [cytosol] + H+ [cytosol]

28. D-arabinose transport via proton symport (periplasm) (DARBt2rpp)
   H+ [periplasm] + D Arabinose [periplasm] => H+ [cytosol] + D Arabinose [cytosol]

29. Ethanol reversible transport via diffusion (periplasm) (ETOHtrpp)
   Ethanol [periplasm] <=> Ethanol [cytosol]
   Genes: none (spontaneous)

30. Iron (II) transport via ABC system (GTP) (periplasm) (FE2Gabcpp)
   GTP [cytosol] + H2O [cytosol] + Fe2+ [periplasm] => Fe2+ [cytosol] + GDP [cytosol] + H+ [cytosol] + Phosphate [cytosol]
   Genes: WP_018345035.1

31. Iron (III) transport via ABC system (GTP) (periplasm) (FE3Gabcpp)
   GTP [cytosol] + H2O [cytosol] + Fe3+ [periplasm] => Fe3+ [cytosol] + GDP [cytosol] + H+ [cytosol] + Phosphate [cytosol]
   Genes: WP_018345035.1

32. Enterochelin transport (secretion) (FEENTERtpp)
   Enterochelin [cytosol] + H+ [periplasm] => H+ [cytosol] + Enterochelin [periplasm]

33. Formate transport via diffusion (cytoplasm to periplasm) (FORtppi)
   Formate [cytosol] => Formate [periplasm]

34. D-gluconate transport via proton symport, reversible (periplasm) (GLCNt2rpp)
   D-Gluconate [periplasm] + H+ [periplasm] <=> D-Gluconate [cytosol] + H+ [cytosol]
   Genes: WP_018342182.1

35. D-glucuronate transport via proton symport, reversible (periplasm) (GLCURt2rpp)
   D-Glucuronate [periplasm] + H+ [periplasm] <=> D-Glucuronate [cytosol] + H+ [cytosol]

36. L-glutamate transport via proton symport, reversible (periplasm) (GLUt2rpp)
   L-Glutamate [periplasm] + H+ [periplasm] <=> L-Glutamate [cytosol] + H+ [cytosol]
   Genes: WP_018341915.1

37. Glycerol transport via channel (periplasm) (GLYCtpp)
   Glycerol [cytosol] <=> Glycerol [periplasm]
   Genes: none (spontaneous)

38. Guanine transport in via proton symport (periplasm) (GUAt2pp)
   Guanine [periplasm] + H+ [periplasm] => Guanine [cytosol] + H+ [cytosol]

39. H2O transport via diffusion (periplasm) (H2Otpp)
   H2O [periplasm] <=> H2O [cytosol]
   Genes: none (spontaneous)

40. H2s transport (periplasm) (H2St1pp)
   Hydrogen sulfide [cytosol] => Hydrogen sulfide [periplasm]
   Genes: none (spontaneous)

41. Hydrogen transport diffusion (periplasm) (H2tpp)
   H2 [periplasm] <=> H2 [cytosol]
   Genes: none (spontaneous)

42. Hypoxanthine transport (periplasm) (HYXNtpp)
   Hypoxanthine [periplasm] <=> Hypoxanthine [cytosol]

43. L-idonate transport via proton symport, reversible (periplasm) (IDONt2rpp), EC 3.6.3
   H+ [periplasm] + L-Idonate [periplasm] <=> H+ [cytosol] + L-Idonate [cytosol]
   Genes: WP_018342182.1

44. L-isoleucine reversible transport via proton symport (periplasm) (ILEt2rpp)
   H+ [periplasm] + L-Isoleucine [periplasm] <=> H+ [cytosol] + L-Isoleucine [cytosol]

45. Na+/myo-inositol symporter (periplasm) (INOSTt4pp)
   Myo-Inositol [periplasm] + Sodium [periplasm] => Myo-Inositol [cytosol] + Sodium [cytosol]
   Genes: WP_018342317.1

46. KDO(2)-lipid IV A transport via ABC system (periplasm) (K2L4Aabcpp)
   ATP [cytosol] + H2O [cytosol] + KDO(2)-lipid IV(A) [cytosol] => ADP [cytosol] + H+ [cytosol] + Phosphate [cytosol] + KDO(2)-lipid IV(A) [periplasm]
   Genes: WP_018342016.1 or WP_018342605.1

47. Melibiose transport in via symport (periplasm) (MELIBt2pp)
   H+ [periplasm] + Melibiose [periplasm] => H+ [cytosol] + Melibiose [cytosol]

48. Methanol reversible transport via diffusion (periplasm) (MEOHtrpp)
   Methanol [periplasm] <=> Methanol [cytosol]
   Genes: none (spontaneous)

49. Ammonium transport out via K+ antiport (periplasm) (NH4t4pp)
   Potassium [cytosol] + Ammonium [periplasm] => Ammonium [cytosol] + Potassium [periplasm]
   Genes: WP_085959331.1

50. Nitrate transport via ABC system (periplasm) (NO3abcpp), EC 3.6.3.26
   ATP [cytosol] + H2O [cytosol] + Nitrate [periplasm] => ADP [cytosol] + H+ [cytosol] + Nitrate [cytosol] + Phosphate [cytosol]
   Genes: WP_018342751.1 and WP_018342753.1

51. Phosphatidate transport via ABC system (n-C12:0, periplasm) (PA120abcpp)
   ATP [cytosol] + H2O [cytosol] + 1,2-didodecanoyl-sn-glycerol 3-phosphate [cytosol] => ADP [cytosol] + H+ [cytosol] + Phosphate [cytosol] + 1,2-didodecanoyl-sn-glycerol 3-phosphate [periplasm]
   Genes: WP_018342016.1 or WP_018342605.1

52. Phosphatidate transport via ABC system (n-C14:0, periplasm) (PA140abcpp)
   ATP [cytosol] + H2O [cytosol] + 1,2-ditetradecanoyl-sn-glycerol 3-phosphate [cytosol] => ADP [cytosol] + H+ [cytosol] + Phosphate [cytosol] + 1,2-ditetradecanoyl-sn-glycerol 3-phosphate [periplasm]
   Genes: WP_018342016.1 or WP_018342605.1

53. Phosphatidate transport via ABC system (n-C16:0, periplasm) (PA160abcpp)
   ATP [cytosol] + H2O [cytosol] + 1,2-dihexadecanoyl-sn-glycerol 3-phosphate [cytosol] => ADP [cytosol] + H+ [cytosol] + Phosphate [cytosol] + 1,2-dihexadecanoyl-sn-glycerol 3-phosphate [periplasm]
   Genes: WP_018342016.1 or WP_018342605.1

54. Phosphatidate transport via ABC system (n-C16:1, periplasm) (PA161abcpp)
   ATP [cytosol] + H2O [cytosol] + 1,2-dihexadec-9-enoyl-sn-glycerol 3-phosphate [cytosol] => ADP [cytosol] + H+ [cytosol] + Phosphate [cytosol] + 1,2-dihexadec-9-enoyl-sn-glycerol 3-phosphate [periplasm]
   Genes: WP_018342016.1 or WP_018342605.1

55. Phosphatidate transport via ABC system (n-C18:0, periplasm) (PA180abcpp)
   ATP [cytosol] + H2O [cytosol] + 1,2-dioctadecanoyl-sn-glycerol 3-phosphate [cytosol] => ADP [cytosol] + H+ [cytosol] + Phosphate [cytosol] + 1,2-dioctadecanoyl-sn-glycerol 3-phosphate [periplasm]
   Genes: WP_018342016.1 or WP_018342605.1

56. Phosphatidate transport via ABC system (n-C18:1, periplasm) (PA181abcpp)
   ATP [cytosol] + H2O [cytosol] + 1,2-dioctadec-11-enoyl-sn-glycerol 3-phosphate [cytosol] => ADP [cytosol] + H+ [cytosol] + Phosphate [cytosol] + 1,2-dioctadec-11-enoyl-sn-glycerol 3-phosphate [periplasm]
   Genes: WP_018342016.1 or WP_018342605.1

57. Phenylacetic acid transport via sodium symport MSF (PACt3)
   Sodium [periplasm] + Phenylacetic acid [periplasm] <=> Sodium [cytosol] + Phenylacetic acid [cytosol]

58. Phosphatidylethanolamine transport via ABC system (n-C12:0, periplasm) (PE120abcpp)
   ATP [cytosol] + H2O [cytosol] + Phosphatidylethanolamine (didodecanoyl, n-C12:0) [cytosol] => ADP [cytosol] + H+ [cytosol] + Phosphate [cytosol] + Phosphatidylethanolamine (didodecanoyl, n-C12:0) [periplasm]
   Genes: WP_018342016.1 or WP_018342605.1

59. Phosphatidylethanolamine transport via ABC system (n-C14:0, periplasm) (PE140abcpp)
   ATP [cytosol] + H2O [cytosol] + Phosphatidylethanolamine (ditetradecanoyl, n-C14:0) [cytosol] => ADP [cytosol] + H+ [cytosol] + Phosphate [cytosol] + Phosphatidylethanolamine (ditetradecanoyl, n-C14:0) [periplasm]
   Genes: WP_018342016.1 or WP_018342605.1

60. Phosphatidylethanolamine transport via ABC system (n-C14:1, periplasm) (PE141abcpp)
   ATP [cytosol] + H2O [cytosol] + Phosphatidylethanolamine (ditetradec-7-enoyl, n-C14:1) [cytosol] => ADP [cytosol] + H+ [cytosol] + Phosphate [cytosol] + Phosphatidylethanolamine (ditetradec-7-enoyl, n-C14:1) [periplasm]
   Genes: WP_018342016.1 or WP_018342605.1

61. Phosphatidylethanolamine transport via ABC system (n-C16:0, periplasm) (PE160abcpp)
   ATP [cytosol] + H2O [cytosol] + Phosphatidylethanolamine (dihexadecanoyl, n-C16:0) [cytosol] => ADP [cytosol] + H+ [cytosol] + Phosphate [cytosol] + Phosphatidylethanolamine (dihexadecanoyl, n-C16:0) [periplasm]
   Genes: WP_018342016.1 or WP_018342605.1

62. Phosphatidylethanolamine transport via ABC system (n-C16:1, periplasm) (PE161abcpp)
   ATP [cytosol] + H2O [cytosol] + Phosphatidylethanolamine (dihexadec-9enoyl, n-C16:1) [cytosol] => ADP [cytosol] + H+ [cytosol] + Phosphate [cytosol] + Phosphatidylethanolamine (dihexadec-9enoyl, n-C16:1) [periplasm]
   Genes: WP_018342016.1 or WP_018342605.1

63. Phosphatidylethanolamine transport via ABC system (n-C18:0, periplasm) (PE180abcpp)
   ATP [cytosol] + H2O [cytosol] + Phosphatidylethanolamine (dioctadecanoyl, n-C18:0) [cytosol] => ADP [cytosol] + H+ [cytosol] + Phosphate [cytosol] + Phosphatidylethanolamine (dioctadecanoyl, n-C18:0) [periplasm]
   Genes: WP_018342016.1 or WP_018342605.1

64. Phosphatidylethanolamine transport via ABC system (n-C18:1, periplasm) (PE181abcpp)
   ATP [cytosol] + H2O [cytosol] + Phosphatidylethanolamine (dioctadec-11-enoyl, n-C18:1) [cytosol] => ADP [cytosol] + H+ [cytosol] + Phosphate [cytosol] + Phosphatidylethanolamine (dioctadec-11-enoyl, n-C18:1) [periplasm]
   Genes: WP_018342016.1 or WP_018342605.1

65. Phosphatidylglycerol transport via ABC system (n-C12:0, periplasm) (PG120abcpp)
   ATP [cytosol] + H2O [cytosol] + Phosphatidylglycerol (didodecanoyl, n-C12:0) [cytosol] => ADP [cytosol] + H+ [cytosol] + Phosphate [cytosol] + Phosphatidylglycerol (didodecanoyl, n-C12:0) [periplasm]
   Genes: WP_018342016.1 or WP_018342605.1

66. Phosphatidylglycerol transport via ABC system (n-C14:0, periplasm) (PG140abcpp)
   ATP [cytosol] + H2O [cytosol] + Phosphatidylglycerol (ditetradecanoyl, n-C14:0) [cytosol] => ADP [cytosol] + H+ [cytosol] + Phosphate [cytosol] + Phosphatidylglycerol (ditetradecanoyl, n-C14:0) [periplasm]
   Genes: WP_018342016.1 or WP_018342605.1

67. Phosphatidylglycerol transport via ABC system (n-C14:1, periplasm) (PG141abcpp)
   ATP [cytosol] + H2O [cytosol] + Phosphatidylglycerol (ditetradec-7-enoyl, n-C14:1) [cytosol] => ADP [cytosol] + H+ [cytosol] + Phosphate [cytosol] + Phosphatidylglycerol (ditetradec-7-enoyl, n-C14:1) [periplasm]
   Genes: WP_018342016.1 or WP_018342605.1

68. Phosphatidylglycerol transport via ABC system (n-C16:0, periplasm) (PG160abcpp)
   ATP [cytosol] + H2O [cytosol] + Phosphatidylglycerol (dihexadecanoyl, n-C16:0) [cytosol] => ADP [cytosol] + H+ [cytosol] + Phosphate [cytosol] + Phosphatidylglycerol (dihexadecanoyl, n-C16:0) [periplasm]
   Genes: WP_018342016.1 or WP_018342605.1

69. Phosphatidylglycerol transport via ABC system (n-C16:1, periplasm) (PG161abcpp)
   ATP [cytosol] + H2O [cytosol] + Phosphatidylglycerol (dihexadec-9-enoyl, n-C16:1) [cytosol] => ADP [cytosol] + H+ [cytosol] + Phosphate [cytosol] + Phosphatidylglycerol (dihexadec-9-enoyl, n-C16:1) [periplasm]
   Genes: WP_018342016.1 or WP_018342605.1

70. Phosphatidylglycerol transport via ABC system (n-C18:0, periplasm) (PG180abcpp)
   ATP [cytosol] + H2O [cytosol] + Phosphatidylglycerol (dioctadecanoyl, n-C18:0) [cytosol] => ADP [cytosol] + H+ [cytosol] + Phosphate [cytosol] + Phosphatidylglycerol (dioctadecanoyl, n-C18:0) [periplasm]
   Genes: WP_018342016.1 or WP_018342605.1

71. Phosphatidylglycerol transport via ABC system (n-C18:1, periplasm) (PG181abcpp)
   ATP [cytosol] + H2O [cytosol] + Phosphatidylglycerol (dioctadec-11-enoyl, n-C18:1) [cytosol] => ADP [cytosol] + H+ [cytosol] + Phosphate [cytosol] + Phosphatidylglycerol (dioctadec-11-enoyl, n-C18:1) [periplasm]
   Genes: WP_018342016.1 or WP_018342605.1

72. Phosphatidylglycerophosphate transport via ABC system (n-C12:0, periplasm) (PGP120abcpp)
   ATP [cytosol] + H2O [cytosol] + Phosphatidylglycerophosphate (didodecanoyl, n-C12:0) [cytosol] => ADP [cytosol] + H+ [cytosol] + Phosphate [cytosol] + Phosphatidylglycerophosphate (didodecanoyl, n-C12:0) [periplasm]
   Genes: WP_018342016.1 or WP_018342605.1

73. Phosphatidylglycerophosphate transport via ABC system (n-C14:0, periplasm) (PGP140abcpp)
   ATP [cytosol] + H2O [cytosol] + Phosphatidylglycerophosphate (ditetradecanoyl, n-C14:0) [cytosol] => ADP [cytosol] + H+ [cytosol] + Phosphate [cytosol] + Phosphatidylglycerophosphate (ditetradecanoyl, n-C14:0) [periplasm]
   Genes: WP_018342016.1 or WP_018342605.1

74. Phosphatidylglycerophosphate transport via ABC system (n-C14:1, periplasm) (PGP141abcpp)
   ATP [cytosol] + H2O [cytosol] + Phosphatidylglycerophosphate (ditetradec-7-enoyl, n-C14:1) [cytosol] => ADP [cytosol] + H+ [cytosol] + Phosphate [cytosol] + Phosphatidylglycerophosphate (ditetradec-7-enoyl, n-C14:1) [periplasm]
   Genes: WP_018342016.1 or WP_018342605.1

75. Phosphatidylglycerophosphate transport via ABC system (n-C16:0, periplasm) (PGP160abcpp)
   ATP [cytosol] + H2O [cytosol] + Phosphatidylglycerophosphate (dihexadecanoyl, n-C16:0) [cytosol] => ADP [cytosol] + H+ [cytosol] + Phosphate [cytosol] + Phosphatidylglycerophosphate (dihexadecanoyl, n-C16:0) [periplasm]
   Genes: WP_018342016.1 or WP_018342605.1

76. Phosphatidylglycerophosphate transport via ABC system (n-C16:1, periplasm) (PGP161abcpp)
   ATP [cytosol] + H2O [cytosol] + Phosphatidylglycerophosphate (dihexadec-9-enoyl, n-C16:1) [cytosol] => ADP [cytosol] + H+ [cytosol] + Phosphate [cytosol] + Phosphatidylglycerophosphate (dihexadec-9-enoyl, n-C16:1) [periplasm]
   Genes: WP_018342016.1 or WP_018342605.1

77. Phosphatidylglycerophosphate transport via ABC system (n-C18:0, periplasm) (PGP180abcpp)
   ATP [cytosol] + H2O [cytosol] + Phosphatidylglycerophosphate (dioctadecanoyl, n-C18:0) [cytosol] => ADP [cytosol] + H+ [cytosol] + Phosphate [cytosol] + Phosphatidylglycerophosphate (dioctadecanoyl, n-C18:0) [periplasm]
   Genes: WP_018342016.1 or WP_018342605.1

78. Phosphatidylglycerophosphate transport via ABC system (n-C18:1, periplasm) (PGP181abcpp)
   ATP [cytosol] + H2O [cytosol] + Phosphatidylglycerophosphate (dioctadec-11-enoyl, n-C18:1) [cytosol] => ADP [cytosol] + H+ [cytosol] + Phosphate [cytosol] + Phosphatidylglycerophosphate (dioctadec-11-enoyl, n-C18:1) [periplasm]
   Genes: WP_018342016.1 or WP_018342605.1

79. Na+/Propionate symporter (periplasm) (PPAt4pp)
   Sodium [periplasm] + Propionate (n-C3:0) [periplasm] => Sodium [cytosol] + Propionate (n-C3:0) [cytosol]

80. Pyruvate reversible transport via proton symport (periplasm) (PYRt2rpp)
   H+ [periplasm] + Pyruvate [periplasm] <=> H+ [cytosol] + Pyruvate [cytosol]

81. D Tartrate facilitated transport periplasm (TARTRDtpp)
   D-tartrate [periplasm] <=> D-tartrate [cytosol]

82. Toluene transport via diffusion (TOLtpp)
   Toluene [periplasm] <=> Toluene [cytosol]

83. L-valine reversible transport via proton symport (periplasm) (VALt2rpp)
   H+ [periplasm] + L-Valine [periplasm] <=> H+ [cytosol] + L-Valine [cytosol]

84. Indole transport via proton symport, irreversible (periplasm) (INDOLEt2pp)
   H+ [cytosol] + Indole [cytosol] => H+ [periplasm] + Indole [periplasm]
   Genes: WP_018344786.1 or (WP_018342977.1 and WP_018344786.1) or (WP_018342977.1 and WP_018344691.1 and WP_018344786.1)

85. Indole transport via proton symport, reversible (periplasm) (INDOLEt2rpp)
   H+ [periplasm] + Indole [periplasm] <=> H+ [cytosol] + Indole [cytosol]